NAD(+) biosynthesis in Paucilactobacillus suebicus DSM 5007 = KCTC 3549

Class: Cofactor biosynthesis. Proteins placed by automatic annotation (unreviewed entries).

Sub-pathway: nicotinate D-ribonucleotide from nicotinate
Step 1 of 1: nicotinate phosphoribosyltransferase (EC 6.3.4.21). Genes: FD16_GL000580 (A0A0R1W2C0), FD16_GL001972 (A0A0R1W583)
  5-phospho-alpha-D-ribose 1-diphosphate + nicotinate + ATP + H2O = nicotinate beta-D-ribonucleotide + ADP + phosphate + diphosphate [RHEA:36163]

Sub-pathway: deamido-NAD(+) from nicotinate D-ribonucleotide
Step 1 of 1: nicotinate-nucleotide adenylyltransferase (EC 2.7.7.18). Genes: nadD (FD16_GL001379, A0A0R1W6U4)
  nicotinate beta-D-ribonucleotide + ATP + H(+) = deamido-NAD(+) + diphosphate [RHEA:22860]

Sub-pathway: NAD(+) from deamido-NAD(+) (ammonia route)
Step 1 of 1: NAD(+) synthase (EC 6.3.1.5). Genes: nadE (FD16_GL000579, A0A0R1W1G2)
  deamido-NAD(+) + NH4(+) + ATP = AMP + diphosphate + NAD(+) + H(+) [RHEA:21188]
